MapMan bin: Cell cycle organisation > cytokinesis
Species: Oryza brachyantha
Database: MapMan bin assignment (PLAZA 5.0)
Identifier: 13.4
Parent bin: Cell cycle organisation
Child terms with annotated genes: Cell cycle organisation > cytokinesis > preprophase microtubule organization (20); Cell cycle organisation > cytokinesis > cell-plate formation (18); Cell cycle organisation > cytokinesis > phragmoplast microtubule organization (14); Cell cycle organisation > cytokinesis > phragmoplast disassembly (14); Cell cycle organisation > cytokinesis > endoplasmic reticulum (ER) reorganisation (26)

Cell cycle organisation > cytokinesis > preprophase microtubule organization (20):
LOC102699677, LOC102700989, LOC102708461, LOC102709755, LOC102710945, LOC102713770, LOC102713808, LOC102714647, LOC102714872, LOC102718536, LOC102719093, LOC102721855, LOC102722176, LOC102723032, OB0102G10030, OB02G23770, OB02G43920, OB03G15120, OB07G10650, OB11G18560

Cell cycle organisation > cytokinesis > cell-plate formation (18):
LOC102700378, LOC102701610, LOC102703422, LOC102706207, LOC102706952, LOC102707133, LOC102712660, LOC102714186, LOC102714549, LOC102716857, LOC102719014, LOC102719184, LOC102719967, OB01G36010, OB03G11780, OB05G32660, OB06G12140, OB10G26150

Cell cycle organisation > cytokinesis > phragmoplast microtubule organization (14):
LOC102699470, LOC102700532, LOC102700583, LOC102706842, LOC102713992, LOC102714860, LOC102716115, LOC102720247, OB01G20120, OB04G33890, OB04G33900, OB05G32620, OB12G19080, OB12G24230

Cell cycle organisation > cytokinesis > phragmoplast disassembly (14):
LOC102702542, LOC102707512, LOC102709619, LOC102709771, LOC102710250, LOC102716170, LOC102716799, LOC102719023, LOC102719379, LOC107303414, OB01G26960, OB06G13300, OB09G15800, OB10G23880

Cell cycle organisation > cytokinesis > endoplasmic reticulum (ER) reorganisation (26):
- LOC102702640 (reticulon-like protein B16)
- LOC102703981 (reticulon-like protein B8)
- LOC102705114 (reticulon-like protein B1)
- LOC102709004 (reticulon-like protein B2)
- LOC102709211 (reticulon-like protein B9)
- LOC102709271 (reticulon-like protein B11)
- LOC102710535 (protein ROOT HAIR DEFECTIVE 3 homolog 2)
- LOC102713899 (uncharacterized protein At2g24330-like)
- LOC102713907 (reticulon-like protein B1)
- LOC102714052 (reticulon-like protein B12)
- LOC102715063 (protein ROOT HAIR DEFECTIVE 3)
- LOC102716654 (reticulon-like protein B2)
- LOC102716744 (protein ROOT HAIR DEFECTIVE 3 homolog 1)
- LOC102716823 (reticulon-like protein B9)
- LOC102720676 (uncharacterized protein At2g24330-like)
- LOC102721999 (reticulon-like protein B8)
- LOC107303637 (uncharacterized LOC107303637)
- OB01G18140
- OB01G41190
- OB03G35940
- OB04G16870
- OB04G32230
- OB05G19900
- OB05G23970
- OB05G32310
- OB05G32340
